L-arginine biosynthesis in Thauera humireducens

Class: Amino-acid biosynthesis. Proteins placed by automatic annotation (unreviewed entries).

Sub-pathway: N(2)-acetyl-L-ornithine from L-glutamate
Step 1 of 4: amino-acid N-acetyltransferase (EC 2.3.1.1). Genes: argA (AC731_009975, A0A127K5L2)
  L-glutamate + acetyl-CoA = N-acetyl-L-glutamate + CoA + H(+) [RHEA:24292]
Step 1 of 4: amino-acid N-acetyltransferase (EC 2.3.1.1); glutamate N-acetyltransferase (EC 2.3.1.35). Genes: argJ (AC731_018620, A0A127KAT8)
  L-glutamate + acetyl-CoA = N-acetyl-L-glutamate + CoA + H(+) [RHEA:24292]
  N(2)-acetyl-L-ornithine + L-glutamate = N-acetyl-L-glutamate + L-ornithine [RHEA:15349]
Step 2 of 4: acetylglutamate kinase (EC 2.7.2.8). Genes: argB (AC731_010900, A0A127K606)
  N-acetyl-L-glutamate + ATP = N-acetyl-L-glutamyl 5-phosphate + ADP [RHEA:14629]
Step 3 of 4: N-acetyl-gamma-glutamyl-phosphate reductase (EC 1.2.1.38). Genes: argC (AC731_019345, A0A127KAD3)
  N-acetyl-L-glutamate 5-semialdehyde + phosphate + NADP(+) = N-acetyl-L-glutamyl 5-phosphate + NADPH + H(+) [RHEA:21588]
Step 4 of 4: acetylornithine transaminase (EC 2.6.1.11). Genes: argD (AC731_003870, A0A140IEH5)
  N(2)-acetyl-L-ornithine + 2-oxoglutarate = N-acetyl-L-glutamate 5-semialdehyde + L-glutamate [RHEA:18049]

Sub-pathway: carbamoyl phosphate from bicarbonate
Step 1 of 1: carbamoyl-phosphate synthase (glutamine-hydrolyzing) (EC 6.3.5.5). Genes: carA (AC731_002020, A0A140IDK4)
  hydrogencarbonate + L-glutamine + 2 ATP + H2O = carbamoyl phosphate + L-glutamate + 2 ADP + phosphate + 2 H(+) [RHEA:18633]
  L-glutamine + H2O = L-glutamate + NH4(+) [RHEA:15889]
Step 1 of 1: carbamoyl-phosphate synthase (glutamine-hydrolyzing) (EC 6.3.5.5); carbamoyl-phosphate synthase (ammonia) (EC 6.3.4.16). Genes: carB (AC731_002025, A0A140IDK5)
  hydrogencarbonate + L-glutamine + 2 ATP + H2O = carbamoyl phosphate + L-glutamate + 2 ADP + phosphate + 2 H(+) [RHEA:18633]
  hydrogencarbonate + NH4(+) + 2 ATP = carbamoyl phosphate + 2 ADP + phosphate + 2 H(+) [RHEA:18029]

Sub-pathway: L-arginine from L-ornithine and carbamoyl phosphate
Step 1 of 3: ornithine carbamoyltransferase (EC 2.1.3.3). Genes: AC731_003875 (A0A140IEH6)
  carbamoyl phosphate + L-ornithine = L-citrulline + phosphate + H(+) [RHEA:19513]
Step 2 of 3: argininosuccinate synthase (EC 6.3.4.5). Genes: argG (AC731_003880, A0A140IEH7)
  L-citrulline + L-aspartate + ATP = 2-(N(omega)-L-arginino)succinate + AMP + diphosphate + H(+) [RHEA:10932]
Step 3 of 3: argininosuccinate lyase (EC 4.3.2.1). Genes: argH (AC731_010265, A0A127K5T5)
  2-(N(omega)-L-arginino)succinate = fumarate + L-arginine [RHEA:24020]
